Aliivibrio_sp__A21_bc65__testmultiplegenomes_RAST_fbamodel_SEED_model (TheMEMOLab/SalmonMicrobialGenomeAtlas_SMGA), a genome-scale metabolic model of Aliivibrio sp.: subsystems with one or two reactions
The model file names no subsystems; reactions are grouped by the subsystem or pathway that their identifiers have in BiGG, VMH, KEGG or MetaCyc, so a group may be only a fragment of its pathway.

glycerol-3-phosphate to cytochrome bo oxidase electron transfer
- Glycerol-3-phosphate + Ubiquinone-8 -> Glycerone-phosphate + Ubiquinol-8 in the cytosol_0. sn glycerol 3 phosphate ubiquinone 8 oxidoreductase (EC 1.1.5.3, 1.1.99.5), encoded by Aliivibrio_sp._A21_bc65__testmultiplegenomes.RAST.CDS.4045 or Aliivibrio_sp._A21_bc65__testmultiplegenomes.RAST.CDS.4048 or (Aliivibrio_sp._A21_bc65__testmultiplegenomes.RAST.CDS.4049 and Aliivibrio_sp._A21_bc65__testmultiplegenomes.RAST.CDS.4050).
- Glycerol-3-phosphate + 2-Demethylmenaquinone 8 -> Glycerone-phosphate + 2-Demethylmenaquinol 8 in the cytosol_0. anaerobic glycerol 3 phosphate dehydrogenase (EC 1.1.5.3, 1.1.99.5), encoded by Aliivibrio_sp._A21_bc65__testmultiplegenomes.RAST.CDS.4045 or (Aliivibrio_sp._A21_bc65__testmultiplegenomes.RAST.CDS.4050 and Aliivibrio_sp._A21_bc65__testmultiplegenomes.RAST.CDS.4049).

(aminomethyl)phosphonate degradation
- H2O + PPi -> 2 Phosphate + H+ in the cytosol_0. diphosphate phosphohydrolase (EC 3.6.1.1), encoded by Aliivibrio_sp._A21_bc65__testmultiplegenomes.RAST.CDS.2991.

Taurine and hypotaurine metabolism
- ATP + Acetate <-> ADP + Acetylphosphate in the cytosol_0. ATP:acetate phosphotransferase (EC 2.7.2.1, 2.7.2.15), encoded by Aliivibrio_sp._A21_bc65__testmultiplegenomes.RAST.CDS.1315 or Aliivibrio_sp._A21_bc65__testmultiplegenomes.RAST.CDS.3433.
- Phosphate + Acetyl-CoA <-> CoA + Acetylphosphate in the cytosol_0. acetyl CoA phosphate acetyltransferase (EC 2.3.1.8), encoded by Aliivibrio_sp._A21_bc65__testmultiplegenomes.RAST.CDS.1316.

glycerol degradation I
- Glycerol [cytosol_0] <-> Glycerol [extracellular_0]. glycerol transport in/out via diffusion reversible, encoded by Aliivibrio_sp._A21_bc65__testmultiplegenomes.RAST.CDS.4042.

Carbon fixation pathways in prokaryotes
- NADPH + Acrylyl-CoA <-> NADP + Propionyl-CoA in the cytosol_0. propanoyl CoA NADP plus 2 oxidoreductase (EC 1.3.1.-, 1.3.1.84), encoded by Aliivibrio_sp._A21_bc65__testmultiplegenomes.RAST.CDS.2228.
- FAD + Succinate + H+ -> Fumarate + FADH2 in the cytosol_0. Succinate:(acceptor) oxidoreductase (EC 1.3.99.1), encoded by Aliivibrio_sp._A21_bc65__testmultiplegenomes.RAST.CDS.1334 or Aliivibrio_sp._A21_bc65__testmultiplegenomes.RAST.CDS.1335 or Aliivibrio_sp._A21_bc65__testmultiplegenomes.RAST.CDS.2471 or Aliivibrio_sp._A21_bc65__testmultiplegenomes.RAST.CDS.2470.

superoxide radicals degradation
- O2 + H2O2 -> 2 H+ + 2 O2- in the cytosol_0. Superoxide:superoxide oxidoreductase (EC 1.15.1.1), encoded by Aliivibrio_sp._A21_bc65__testmultiplegenomes.RAST.CDS.868 or Aliivibrio_sp._A21_bc65__testmultiplegenomes.RAST.CDS.1225.

ATP biosynthesis
- ADP [cytosol_0] + Phosphate [cytosol_0] + 4 H+ [extracellular_0] <-> H2O [cytosol_0] + ATP [cytosol_0] + 3 H+ [cytosol_0]. F1 ATPase (EC 3.6.3.14, 7.1.2.2), encoded by Aliivibrio_sp._A21_bc65__testmultiplegenomes.RAST.CDS.2258 or Aliivibrio_sp._A21_bc65__testmultiplegenomes.RAST.CDS.2257 or (Aliivibrio_sp._A21_bc65__testmultiplegenomes.RAST.CDS.2259 and Aliivibrio_sp._A21_bc65__testmultiplegenomes.RAST.CDS.2262 and Aliivibrio_sp._A21_bc65__testmultiplegenomes.RAST.CDS.2255 and Aliivibrio_sp._A21_bc65__testmultiplegenomes.RAST.CDS.2261 and Aliivibrio_sp._A21_bc65__testmultiplegenomes.RAST.CDS.2260 and Aliivibrio_sp._A21_bc65__testmultiplegenomes.RAST.CDS.2263) or Aliivibrio_sp._A21_bc65__testmultiplegenomes.RAST.CDS.2256.

superpathway of methylglyoxal degradation
- D-Lactate + Ubiquinone-8 -> Pyruvate + Ubiquinol-8 in the cytosol_0. D-lactate dehydrogenase (EC 1.1.-.-, 1.1.2.4, 1.1.5.-), encoded by Aliivibrio_sp._A21_bc65__testmultiplegenomes.RAST.CDS.1098.

aerobic respiration I (cytochrome c)
- NADH + H+ + Ubiquinone-8 -> NAD + Ubiquinol-8 in the cytosol_0. dihydronicotinamide adenine dinucleotide coenzyme Q reductase (EC 1.6.5.2, 1.6.5.3, 1.6.5.9), encoded by (Aliivibrio_sp._A21_bc65__testmultiplegenomes.RAST.CDS.995 or Aliivibrio_sp._A21_bc65__testmultiplegenomes.RAST.CDS.2445) or Aliivibrio_sp._A21_bc65__testmultiplegenomes.RAST.CDS.1157 or Aliivibrio_sp._A21_bc65__testmultiplegenomes.RAST.CDS.3757.
- Succinate + Ubiquinone-8 -> Fumarate + Ubiquinol-8 in the cytosol_0. fumarate reductase complex ie FRD involved in anaerobic respiration repressed in aerobic respiration (EC 1.3.5.1, 1.3.99.1), encoded by Aliivibrio_sp._A21_bc65__testmultiplegenomes.RAST.CDS.2473 or (Aliivibrio_sp._A21_bc65__testmultiplegenomes.RAST.CDS.1334 and Aliivibrio_sp._A21_bc65__testmultiplegenomes.RAST.CDS.1335 and Aliivibrio_sp._A21_bc65__testmultiplegenomes.RAST.CDS.2470 and Aliivibrio_sp._A21_bc65__testmultiplegenomes.RAST.CDS.2471) or Aliivibrio_sp._A21_bc65__testmultiplegenomes.RAST.CDS.1332 or Aliivibrio_sp._A21_bc65__testmultiplegenomes.RAST.CDS.1333 or Aliivibrio_sp._A21_bc65__testmultiplegenomes.RAST.CDS.2472.

sedoheptulose bisphosphate bypass
- ATP + Sedoheptulose7-phosphate -> ADP + H+ + Sedoheptulose 1,7-bisphosphate in the cytosol_0. ATP:Sedoheptulose 7-phosphate 1-phosphotransferase (EC 2.7.1.11), encoded by Aliivibrio_sp._A21_bc65__testmultiplegenomes.RAST.CDS.2466.

pentose phosphate pathway (oxidative branch) I
- NADP + D-glucose-6-phosphate -> NADPH + H+ + 6-phospho-D-glucono-1-5-lactone in the cytosol_0. D glucose 6 phosphate NADP plus 1 oxidoreductase (EC 1.1.1.363, 1.1.1.49), encoded by Aliivibrio_sp._A21_bc65__testmultiplegenomes.RAST.CDS.3043.

methanogenesis from H2 and CO2
- H2O + Formyl-methanofurans + 2 Oxidizedferredoxin <-> CO2 + H+ + Methanofurans + 2 Reducedferredoxin in the cytosol_0. rxn46184_c0 (EC 1.2.7.12), encoded by Aliivibrio_sp._A21_bc65__testmultiplegenomes.RAST.CDS.2818 or Aliivibrio_sp._A21_bc65__testmultiplegenomes.RAST.CDS.435.

Biosynthesis of siderophore group nonribosomal peptides
- H2O + Isochorismate -> Pyruvate + 2,3-Dihydroxy-2,3-dihydrobenzoate in the cytosol_0. Isochorismate pyruvate-hydrolase (EC 3.3.2.1), encoded by Aliivibrio_sp._A21_bc65__testmultiplegenomes.RAST.CDS.3878.

S-adenosyl-L-methionine cycle I
- S-Ribosylhomocysteine -> Homocysteine + 4-5-dihydroxy-2-3-pentanedione in the cytosol_0. S ribosylhomocysteine lyase (EC 4.4.1.21), encoded by Aliivibrio_sp._A21_bc65__testmultiplegenomes.RAST.CDS.1624.

Pentose and glucuronate interconversions
- UTP + Glucose-1-phosphate -> PPi + UDP-glucose in the cytosol_0. UTP:alpha-D-glucose-1-phosphate uridylyltransferase (EC 2.7.7.9), encoded by Aliivibrio_sp._A21_bc65__testmultiplegenomes.RAST.CDS.1851.
- H2O + 2 NAD + UDP-glucose <-> 2 NADH + 3 H+ + UDPglucuronate in the cytosol_0. UDP glucose NAD plus 6 oxidoreductase (EC 1.1.1.22), encoded by Aliivibrio_sp._A21_bc65__testmultiplegenomes.RAST.CDS.2043 or Aliivibrio_sp._A21_bc65__testmultiplegenomes.RAST.CDS.2001.

superpathway of (Kdo)2-lipid A biosynthesis
- D-Arabinose5-phosphate <-> D-Ribulose5-phosphate in the cytosol_0. D arabinose 5 phosphate aldose ketose isomerase (EC 5.3.1.13), encoded by Aliivibrio_sp._A21_bc65__testmultiplegenomes.RAST.CDS.1800.

Lipid A-core biosynthesis (E. coli K-12)
- 3 H+ + kdo2-lipid a + ADP-L-glycero-D-manno-heptose <-> ADP + heptosyl-kdo2-lipidA in the cytosol_0. heptosyltransferase I (LPS core synthesis) (EC 2.4.-.-), encoded by Aliivibrio_sp._A21_bc65__testmultiplegenomes.RAST.CDS.2098.
- ADP-L-glycero-D-manno-heptose + heptosyl-kdo2-lipidA <-> ADP + heptosyl-heptosyl-kdo2-lipidA in the cytosol_0. heptosyltransferase II (LPS core synthesis) (EC 2.-.-.-), encoded by Aliivibrio_sp._A21_bc65__testmultiplegenomes.RAST.CDS.2089.

spermine and spermidine degradation I
- Acetyl-CoA + Spermidine -> CoA + H+ + N1-Acetylspermidine in the cytosol_0. Spermidine acetyltransferase (EC 2.3.1.57), encoded by Aliivibrio_sp._A21_bc65__testmultiplegenomes.RAST.CDS.2946.

Inositol phosphate metabolism
- H2O + Inositol 1-phosphate -> Phosphate + L-Inositol in the cytosol_0. 1D myo Inositol 1 phosphate phosphohydrolase (EC 3.1.3.25), encoded by Aliivibrio_sp._A21_bc65__testmultiplegenomes.RAST.CDS.1556.
- H2O + Inositol 4-phosphate -> Phosphate + L-Inositol in the cytosol_0. 1D myo Inositol 4 phosphate phosphohydrolase (EC 3.1.3.25), encoded by Aliivibrio_sp._A21_bc65__testmultiplegenomes.RAST.CDS.1556.

sporopollenin precursors biosynthesis
- H2O + Lauroyl-CoA -> CoA + H+ + ddca in the cytosol_0. lauroyl CoA hydrolase (EC 3.1.2.2), encoded by Aliivibrio_sp._A21_bc65__testmultiplegenomes.RAST.CDS.476.

Cyanoamino acid metabolism
- L-Glutamate + L-3-Cyanoalanine <-> H2O + gamma-Glutamyl-beta-cyanoalanine in the cytosol_0. (5-Glutamyl)-peptide:amino-acid 5-glutamyltransferase (EC 2.3.2.2), encoded by Aliivibrio_sp._A21_bc65__testmultiplegenomes.RAST.CDS.3700.

Phosphonate and phosphinate metabolism
- Pyruvate + Ciliatine <-> L-Alanine + Phosphonoacetaldehyde in the cytosol_0. (2-Aminoethyl)phosphonate:pyruvate aminotransferase (EC 2.6.1.37), encoded by Aliivibrio_sp._A21_bc65__testmultiplegenomes.RAST.CDS.3471.
- H2O + Phosphonoacetaldehyde -> Phosphate + H+ + Acetaldehyde in the cytosol_0. 2-Phosphonoacetaldehyde phosphonohydrolase (EC 3.11.1.1), encoded by Aliivibrio_sp._A21_bc65__testmultiplegenomes.RAST.CDS.3473.

L-lysine biosynthesis I
- Pyruvate + L-Aspartate4-semialdehyde -> 2 H2O + H+ + Dihydrodipicolinate in the cytosol_0. L Aspartate 4 semialdehyde hydro lyase adding pyruvate and cyclizing (EC 4.2.1.52), encoded by Aliivibrio_sp._A21_bc65__testmultiplegenomes.RAST.CDS.13.

superpathway of phospholipid biosynthesis I (bacteria)
- Glycerol-3-phosphate + strcoa -> CoA + 1-octadecanoyl-sn-glycerol 3-phosphate in the cytosol_0. acyl CoA sn glycerol 3 phosphate 1 O acyltransferase (EC 2.3.1.15), encoded by Aliivibrio_sp._A21_bc65__testmultiplegenomes.RAST.CDS.2374.

Tyrosine metabolism
- 5-Carboxymethyl-2-hydroxymuconate <-> 5-Carboxy-2-oxohept-3-enedioate in the cytosol_0. 5 Carboxymethyl 2 hydroxymuconate delta2 delta4 2 oxo delta3 isomerase (EC 5.3.3.10), encoded by Aliivibrio_sp._A21_bc65__testmultiplegenomes.RAST.CDS.1987.

Lipoic acid metabolism
- ATP + Lipoate -> PPi + Lipoyl-AMP in the cytosol_0. ATP:lipoate adenylyltransferase (EC 2.7.7.63), encoded by Aliivibrio_sp._A21_bc65__testmultiplegenomes.RAST.CDS.434.
- ATP + (R)-Lipoic acid -> PPi + Lipoyl-AMP in the cytosol_0. ATP:lipoate adenylyltransferase (EC 2.7.7.63), encoded by Aliivibrio_sp._A21_bc65__testmultiplegenomes.RAST.CDS.434.

rubber biosynthesis
- Isopentenyldiphosphate + Farnesyldiphosphate -> PPi + H+ + trans,trans,cis-Geranylgeranyl diphosphate in the cytosol_0. Farnesyl diphosphate Isopentenyl diphosphate farnesyl cistransferase (EC 2.5.1.-), encoded by Aliivibrio_sp._A21_bc65__testmultiplegenomes.RAST.CDS.2845.

glycerol degradation V
- Phosphoenolpyruvate + Glycerone <-> Pyruvate + Glycerone-phosphate in the cytosol_0. Phosphoenolpyruvate:glycerone phosphotransferase (EC 2.7.1.121), encoded by Aliivibrio_sp._A21_bc65__testmultiplegenomes.RAST.CDS.36.

formaldehyde oxidation II (glutathione-dependent)
- NADP + S-(Hydroxymethyl)glutathione <-> NADPH + H+ + S-Formylglutathione in the cytosol_0. S-(hydroxymethyl)glutathione:NADP+ oxidoreductase (EC 1.1.1.284), encoded by Aliivibrio_sp._A21_bc65__testmultiplegenomes.RAST.CDS.1521 or Aliivibrio_sp._A21_bc65__testmultiplegenomes.RAST.CDS.1524.

heterolactic fermentation
- NAD + 6-Phospho-D-gluconate -> NADH + CO2 + D-Ribulose5-phosphate in the cytosol_0. rxn11040 (EC 1.1.1.343, 1.1.1.44), encoded by Aliivibrio_sp._A21_bc65__testmultiplegenomes.RAST.CDS.3045.

adenosylcobalamin biosynthesis II (aerobic)
- S-Adenosyl-L-methionine + UroporphyrinogenIII <-> S-Adenosyl-homocysteine + H+ + Precorrin 1 in the cytosol_0. S-adenosyl-L-methionine:uroporphyrinogen-III C-methyltransferase (EC 2.1.1.107), encoded by Aliivibrio_sp._A21_bc65__testmultiplegenomes.RAST.CDS.1380.
- S-Adenosyl-L-methionine + Precorrin 1 <-> S-Adenosyl-homocysteine + Precorrin 2 in the cytosol_0. S-adenosyl-L-methionine:precorrin-1 C-methyltransferase (EC 2.1.1.107), encoded by Aliivibrio_sp._A21_bc65__testmultiplegenomes.RAST.CDS.1380.

D-Alanine metabolism
- L-Alanine <-> D-Alanine in the cytosol_0. alanine racemase (EC 5.1.1.1), encoded by Aliivibrio_sp._A21_bc65__testmultiplegenomes.RAST.CDS.1898 or Aliivibrio_sp._A21_bc65__testmultiplegenomes.RAST.CDS.507.
- ATP + 2 D-Alanine -> ADP + Phosphate + H+ + Ala-Ala in the cytosol_0. D-AlanineD-Alanine ligase (ADP-forming) (EC 6.3.2.4), encoded by Aliivibrio_sp._A21_bc65__testmultiplegenomes.RAST.CDS.3102.

Butanoate metabolism
- ATP + CoA + Acetoacetate -> PPi + AMP + H+ + Acetoacetyl-CoA in the cytosol_0. Acetoacetate:CoA ligase (AMP-forming) (EC 6.2.1.16), encoded by Aliivibrio_sp._A21_bc65__testmultiplegenomes.RAST.CDS.1638 or Aliivibrio_sp._A21_bc65__testmultiplegenomes.RAST.CDS.293 or Aliivibrio_sp._A21_bc65__testmultiplegenomes.RAST.CDS.2545 or Aliivibrio_sp._A21_bc65__testmultiplegenomes.RAST.CDS.2552.

Biosynthesis of unsaturated fatty acids
- H2O + strcoa -> CoA + H+ + ocdca in the cytosol_0. Stearoyl CoA hydrolase (EC 3.1.2.2), encoded by Aliivibrio_sp._A21_bc65__testmultiplegenomes.RAST.CDS.476.

Tryptophan metabolism
- 2-Amino-3-carboxymuconate semialdehyde -> H2O + Quinolinate in the cytosol_0. rxn02989, encoded by unknown gene.

ophiobolin F biosynthesis
- Isopentenyldiphosphate + Geranylgeranyl diphosphate -> PPi + H+ + pendp in the cytosol_0. geranylgeranyl diphosphate isopentenyl diphosphate transtransferase (EC 2.5.1.81), encoded by Aliivibrio_sp._A21_bc65__testmultiplegenomes.RAST.CDS.1920.

long-chain fatty acid activation
- ATP + CoA + ocdca -> PPi + AMP + H+ + strcoa in the cytosol_0. acyl coenzyme A ligase (EC 6.2.1.3), encoded by Aliivibrio_sp._A21_bc65__testmultiplegenomes.RAST.CDS.1638 or Aliivibrio_sp._A21_bc65__testmultiplegenomes.RAST.CDS.293 or Aliivibrio_sp._A21_bc65__testmultiplegenomes.RAST.CDS.2552 or Aliivibrio_sp._A21_bc65__testmultiplegenomes.RAST.CDS.2545.
- ATP + CoA + Myristic acid -> PPi + AMP + H+ + Myristoyl-CoA in the cytosol_0. acyl coenzyme A ligase (EC 6.2.1.3), encoded by Aliivibrio_sp._A21_bc65__testmultiplegenomes.RAST.CDS.2552 or Aliivibrio_sp._A21_bc65__testmultiplegenomes.RAST.CDS.2545 or Aliivibrio_sp._A21_bc65__testmultiplegenomes.RAST.CDS.1638 or Aliivibrio_sp._A21_bc65__testmultiplegenomes.RAST.CDS.293.

beta-Alanine metabolism
- NADH + 2 H+ + beta-Alanine <-> H2O + NAD + 3-Aminopropanal in the cytosol_0. 3 aminopropanal NAD plus oxidoreductase (EC 1.2.1.-, 1.2.1.19, 1.2.1.3), encoded by Aliivibrio_sp._A21_bc65__testmultiplegenomes.RAST.CDS.322.
- ATP + beta-Alanine + Pantoate -> PPi + AMP + 2 H+ + PAN in the cytosol_0. Pantoate beta alanine ligase AMP forming (EC 6.3.2.1), encoded by Aliivibrio_sp._A21_bc65__testmultiplegenomes.RAST.CDS.2637.

Aminobenzoate degradation
- H2O + 4-Nitrophenyl phosphate -> Phosphate + PNP in the cytosol_0. 4-Nitrophenyl phosphate phosphohydrolase (EC 3.1.3.1, 3.1.3.2, 3.1.3.41), encoded by Aliivibrio_sp._A21_bc65__testmultiplegenomes.RAST.CDS.648 or Aliivibrio_sp._A21_bc65__testmultiplegenomes.RAST.CDS.1054.

superpathway of histidine, purine, and pyrimidine biosynthesis
- S-Dihydroorotate + Ubiquinone-8 -> Orotate + Ubiquinol-8 in the cytosol_0. S dihydroorotate quinone oxidoreductase (EC 1.3.3.1, 1.3.5.2), encoded by Aliivibrio_sp._A21_bc65__testmultiplegenomes.RAST.CDS.797.

9-decynoate biosynthesis
- ATP + Decanoate + ACP -> PPi + AMP + H+ + Decanoyl-ACP in the cytosol_0. acyl-[acyl-carrier-protein] synthetase  (n-C10:0) (EC 6.2.1.20), encoded by Aliivibrio_sp._A21_bc65__testmultiplegenomes.RAST.CDS.334 or (Aliivibrio_sp._A21_bc65__testmultiplegenomes.RAST.CDS.1306 or Aliivibrio_sp._A21_bc65__testmultiplegenomes.RAST.CDS.251 or Aliivibrio_sp._A21_bc65__testmultiplegenomes.RAST.CDS.1305 or Aliivibrio_sp._A21_bc65__testmultiplegenomes.RAST.CDS.283).

superpathway of purine nucleotides de novo biosynthesis II
- ATP + Formate + GAR -> ADP + Phosphate + H+ + N-Formyl-GAR in the cytosol_0. glycinamide ribonucleotide transformylase (EC 2.1.2.-), encoded by Aliivibrio_sp._A21_bc65__testmultiplegenomes.RAST.CDS.574.

thiamine diphosphate biosynthesis I (E. coli)
- 2 H+ + 4-Amino-2-methyl-5-diphosphomethylpyrimidine + (2R,5Z)-4-methyl-5-[2-(phosphonatooxy)ethylidene]-2,5-dihydro-1,3-thiazole-2-carboxylate -> CO2 + PPi + Thiamine phosphate in the cytosol_0. thiamin phosphate synthase (EC 2.5.1.3), encoded by Aliivibrio_sp._A21_bc65__testmultiplegenomes.RAST.CDS.2217 or Aliivibrio_sp._A21_bc65__testmultiplegenomes.RAST.CDS.4172.

base-degraded thiamine salvage
- H2O + H+ + (4-amino-2-methylpyrimidin-5-yl)methanaminium <-> NH3 + Toxopyrimidine in the cytosol_0. 4-amino-5-aminomethyl-2-methylpyrimidine aminohydrolase (EC 3.5.99.2), encoded by Aliivibrio_sp._A21_bc65__testmultiplegenomes.RAST.CDS.4170.

thiazole biosynthesis II (aerobic bacteria)
- PPi + Adenylated-ThiS-Proteins -> ATP + C-terminal Gly-Gly residue in the cytosol_0. ATP:[ThiS] adenylyltransferase (EC 2.7.7.73, 2.7.7.M15), encoded by Aliivibrio_sp._A21_bc65__testmultiplegenomes.RAST.CDS.2216.
- 2 H2O + H+ + (2R,5Z)-4-methyl-5-[2-(phosphonatooxy)ethylidene]-2,5-dihydro-1,3-thiazole-2-carboxylate + C-terminal Gly-Gly residue -> 1-deoxy-D-xylulose5-phosphate + Iminoglycine + C-terminal Gly-NH-CH(2)-C(O)SH residue in the cytosol_0. thiazole synthase (EC 2.8.1.10), encoded by Aliivibrio_sp._A21_bc65__testmultiplegenomes.RAST.CDS.2214.

bis(guanylyl molybdenum cofactor) biosynthesis
- H+ + Molybdopterin + Mo-molybdopterin <-> H2O + bis(molybdenum cofactor) in the cytosol_0. rxn41683_c0, encoded by Aliivibrio_sp._A21_bc65__testmultiplegenomes.RAST.CDS.666.
- 2 GTP + bis(molybdenum cofactor) <-> 2 PPi + bis(guanylyl molybdopterin) cofactor in the cytosol_0. rxn44539_c0 (EC 2.7.7.77), encoded by Aliivibrio_sp._A21_bc65__testmultiplegenomes.RAST.CDS.666.

L-lysine degradation VII
- H2O2 + 2-Oxo-6-aminocaproate -> H2O + CO2 + 5-Aminopentanoate in the cytosol_0. RXN-8243, encoded by unknown gene.

prenylated FMNH2 biosynthesis
- FMNH2 + DMAP <-> Phosphate + 3,3,4,5-tetramethyl-7-[(2S,3S,4R)-2,3,4-trihydroxy-5-(phosphonatooxy)pentyl]-2,3-dihydro-1H,7H-naphtho[1,8-fg]pteridine-9,11(8H,10H)-dione in the cytosol_0. rxn46694_c0 (EC 2.5.1.129), encoded by Aliivibrio_sp._A21_bc65__testmultiplegenomes.RAST.CDS.1931.

biotin biosynthesis II
- L-Lysine + 8-Amino-7-oxononanoate <-> 7-8-Diaminononanoate + Allysine in the cytosol_0. L-lysine:8-amino-7-oxononanoate aminotransferase (EC 2.6.1.105), encoded by Aliivibrio_sp._A21_bc65__testmultiplegenomes.RAST.CDS.3394.

thiazole biosynthesis I (facultative anaerobic bacteria)
- NADPH + S-Adenosyl-L-methionine + L-Tyrosine <-> NADP + L-Methionine + p-Cresol + 5'-Deoxyadenosine + Iminoglycine in the cytosol_0. rxn42709_c0 (EC 4.1.99.19), encoded by Aliivibrio_sp._A21_bc65__testmultiplegenomes.RAST.CDS.2213.

guanylyl molybdenum cofactor biosynthesis
- GTP + Mo-molybdopterin <-> PPi + MGD in the cytosol_0. MobA (EC 2.7.7.77), encoded by Aliivibrio_sp._A21_bc65__testmultiplegenomes.RAST.CDS.666.

pyruvate fermentation to acetate and lactate I
- NAD + CoA + Pyruvate -> NADH + CO2 + Acetyl-CoA in the cytosol_0. pyruvate:NAD+ 2-oxidoreductase (CoA-acetylating) (EC 1.2.1.-, 1.2.1.M10, 1.2.4.1), encoded by Aliivibrio_sp._A21_bc65__testmultiplegenomes.RAST.CDS.2507 or Aliivibrio_sp._A21_bc65__testmultiplegenomes.RAST.CDS.2627 or Aliivibrio_sp._A21_bc65__testmultiplegenomes.RAST.CDS.2629 or Aliivibrio_sp._A21_bc65__testmultiplegenomes.RAST.CDS.2628.

S-methyl-5'-thioadenosine degradation III
- H2O + H+ + 5-Methylthioadenosine -> NH3 + 5'-Deoxy-5'-methylthioinosine in the cytosol_0. S methyl 5 thioadenosine amidohydrolase (EC 3.5.4.31), encoded by Aliivibrio_sp._A21_bc65__testmultiplegenomes.RAST.CDS.820 or Aliivibrio_sp._A21_bc65__testmultiplegenomes.RAST.CDS.983.

bis(tungstenpterin) cofactor biosynthesis
- H2O [cytosol_0] + ATP [cytosol_0] + tungstate [extracellular_0] -> ADP [cytosol_0] + Phosphate [cytosol_0] + H+ [cytosol_0] + tungstate [cytosol_0]. tungstate transport via ABC system (periplasm) (EC 7.3.2.g), encoded by Aliivibrio_sp._A21_bc65__testmultiplegenomes.RAST.CDS.667 or Aliivibrio_sp._A21_bc65__testmultiplegenomes.RAST.CDS.668 or Aliivibrio_sp._A21_bc65__testmultiplegenomes.RAST.CDS.669.

methylerythritol phosphate pathway I
- H2O + 1-Hydroxy-2-methyl-2-butenyl 4-diphosphate + Oxidized-flavodoxins <-> 2 H+ + 2-C-methyl-D-erythritol2-4-cyclodiphosphate + Reduced-flavodoxins in the cytosol_0. rxn43581_c0 (EC 1.17.7.3), encoded by Aliivibrio_sp._A21_bc65__testmultiplegenomes.RAST.CDS.1540.

lipoate biosynthesis and incorporation III (Bacillus)
- Octanoyl-ACP + Gcv-H <-> H+ + ACP + N(6)-octanoyl-L-lysine residue in the cytosol_0. octanoyl:GcvH transferase (EC 2.3.1.181), encoded by Aliivibrio_sp._A21_bc65__testmultiplegenomes.RAST.CDS.1410.

pyoverdine I biosynthesis
- NADPH + O2 + Ornithine <-> H2O + NADP + (2S)-2-azaniumyl-5-(hydroxyamino)pentanoate in the cytosol_0. rxn42682_c0 (EC 1.14.13.195), encoded by Aliivibrio_sp._A21_bc65__testmultiplegenomes.RAST.CDS.3617.

glycogen degradation I
- Phosphate + Maltotetraose -> Glucose-1-phosphate + Amylotriose in the cytosol_0. maltodextrin phosphorylase (EC 2.4.1.1), encoded by Aliivibrio_sp._A21_bc65__testmultiplegenomes.RAST.CDS.3450.

iron reduction and absorption
- NAD + 2 Fe2+ + H+ <-> 2 fe3 + NADH in the cytosol_0. Fe2 plus NAD plus oxidoreductase (EC 1.16.1.7), encoded by unknown gene.